Organism: Physcomitrium patens
Source: MapMan bin assignment (MapMan 3, cosmoss V1.6)

Genes assigned to this bin (5):
Pp1s131_175V6.1, Pp1s131_154V6.1, Pp1s253_8V6.1, Pp1s302_37V6.1, Pp1s174_107V6.1

MapMan bin: PS > lightreaction > other electron carrier (ox/red) > ferredoxin reductase
Identifier: 1.1.5.3
Parent bin: PS > lightreaction > other electron carrier (ox/red)
